A KEGG organism pathway
Organism: Deinococcus aetherius (Prokaryotes > Bacteria > Deinococcota > Deinococcus)
The steps and any description are KEGG's general ones. This genome's genes are matched to them by orthology.
Only part of this genome's gene assignments is listed here.

Reactions:
  di-trans,poly-cis-Undecaprenyl diphosphate => di-trans,poly-cis-Undecaprenyl phosphate. di-trans,poly-cis-Undecaprenyl diphosphate + H2O <=> di-trans,poly-cis-Undecaprenyl phosphate + Orthophosphate (R05627, EC 3.6.1.27). Catalysed by undecaprenyl-diphosphatase: uppP (DAETH_13490).
  N-Acetyl-alpha-D-glucosaminyl-diphospho-ditrans,octacis-undecaprenol + UDP-N-acetyl-D-mannosamine => N-Acetyl-beta-D-mannosaminyl-(1->4)-N-acetyl-alpha-D-glucosaminyl-diphospho-ditrans,octacis-undecaprenol. UDP-N-acetyl-D-mannosamine + N-Acetyl-alpha-D-glucosaminyl-diphospho-ditrans,octacis-undecaprenol <=> N-Acetyl-beta-D-mannosaminyl-(1->4)-N-acetyl-alpha-D-glucosaminyl-diphospho-ditrans,octacis-undecaprenol + UDP (R06129, EC 2.4.1.187). Catalysed by N-acetylglucosaminyldiphosphoundecaprenol N-acetyl-beta-D-mannosaminyltransferase: DAETH_16500, wecG (DAETH_41130).
  UDP-D-glucose + 1,2-Diacyl-sn-glycerol => beta-Glc-DAG. UDP-D-glucose + 1,2-Diacyl-sn-glycerol <=> UDP + beta-Glc-DAG (R12898, EC 2.4.1.315). Catalysed by processive 1,2-diacylglycerol beta-glucosyltransferase: DAETH_14250.
  UDP-D-glucose + beta-Glc-DAG => Glc2-DAG. UDP-D-glucose + beta-Glc-DAG <=> UDP + Glc2-DAG (R12899, EC 2.4.1.315). Catalysed by processive 1,2-diacylglycerol beta-glucosyltransferase: DAETH_14250.
  UDP-D-glucose + 1,2-Diacyl-sn-glycerol => alpha-Glc-DAG. UDP-D-glucose + 1,2-Diacyl-sn-glycerol <=> UDP + alpha-Glc-DAG (R12902, EC 2.4.1.337). Catalysed by 1,2-diacylglycerol 3-alpha-glucosyltransferase: DAETH_23480.

Other genes on the map:
  DAETH_16790: membrane protein [K01005; EC 2.7.8.-]

Name of this pathway: Teichoic acid biosynthesis - Deinococcus aetherius
KEGG pathway dah00552
Class: Metabolism > Glycan biosynthesis and metabolism
